# Cell cycle organisation > DNA replication > elongation > DNA polymerase alpha complex > replication fork tethering component POLA2

Organism: Spirodela polyrhiza
Source: MapMan bin assignment (PLAZA 5.0)

Genes assigned to this bin (1):
- Spipo11G0065700

Identifier: 13.2.3.1.2
Parent bin: Cell cycle organisation > DNA replication > elongation > DNA polymerase alpha complex
